Carbohydrate-active enzymes of one genome, by CAZy family (locus or protein name [GenBank protein]).
Glycoside Hydrolases (GH) in 8 proteins; GlycosylTransferases (GT) in 26 proteins; Carbohydrate Esterases (CE) in 1 proteins

GH3 (1): AOC21_02200 (NagZ) [QWD68736.1]
GH23 (3): AOC21_05150 [QWD69256.1]; AOC21_01925 [QWD68687.1]; AOC21_09715 [QWD68291.1]
GH33 (1): AOC21_06150 [QWD67626.1]
GH102 (1): AOC21_00795 [QWD68483.1]
GH103 (1): AOC21_07405 [QWD67860.1]
GH153 (1): AOC21_05965 (fragment) [QWD67593.1]
GT2 (7): AOC21_02315 [QWD68755.1]; AOC21_01650 [QWD68643.1]; AOC21_01290 [QWD68572.1]; AOC21_01665 [QWD68646.1]; AOC21_06895 [QWD67765.1]; AOC21_01660 [QWD68645.1]; AOC21_06900 [QWD67766.1]
GT4 (1): AOC21_06350 [QWD67665.1]
GT9 (4): AOC21_01330 (WaaC) [QWD68580.1]; AOC21_06905 [QWD67767.1]; AOC21_08730 (WaaF) [QWD68103.1]; AOC21_02815 [QWD68845.1]
GT19 (1): AOC21_02690 (LpxB) [QWD68822.1]
GT28 (1): AOC21_00880 (MurG) [QWD68498.1]
GT30 (1): AOC21_08590 [QWD68075.1]
GT41 (2): AOC21_02610 [QWD68807.1]; AOC21_05185 [QWD67453.1]
GT51 (2): AOC21_00500 [QWD68429.1]; AOC21_01130 (MtgA) [QWD68544.1]
GT83 (1): AOC21_02325 [QWD68757.1]
GT104 (1): AOC21_02210 (EarP) [QWD68738.1]
GT114 (1): AOC21_01620 [QWD68637.1]
GT119 (2): AOC21_00875 (FtsW) [QWD68497.1]; AOC21_09845 (RodA) [QWD68314.1]
GTnc (2): AOC21_01300 [QWD68574.1]; AOC21_01280 [QWD69282.1]
CE11 (1): AOC21_00915 [QWD68505.1]

Name of this entry: Polynucleobacter sp. VK25.